UMP biosynthesis via de novo pathway in Bradyrhizobium nanningense

Class: Pyrimidine metabolism. Proteins placed by automatic annotation (unreviewed entries).

Sub-pathway: (S)-dihydroorotate from bicarbonate
Step 1 of 3: carbamoyl-phosphate synthase (glutamine-hydrolyzing) (EC 6.3.5.5); glutaminase (EC 3.5.1.2). Genes: carA (XH99_29705, A0A4Q0RXB2)
  hydrogencarbonate + L-glutamine + 2 ATP + H2O = carbamoyl phosphate + L-glutamate + 2 ADP + phosphate + 2 H(+) [RHEA:18633]
  L-glutamine + H2O = L-glutamate + NH4(+) [RHEA:15889]
Step 1 of 3: carbamoyl-phosphate synthase (glutamine-hydrolyzing) (EC 6.3.5.5); carbamoyl-phosphate synthase (ammonia) (EC 6.3.4.16). Genes: carB (XH99_29735, A0A4Q0RVH8)
  hydrogencarbonate + L-glutamine + 2 ATP + H2O = carbamoyl phosphate + L-glutamate + 2 ADP + phosphate + 2 H(+) [RHEA:18633]
  hydrogencarbonate + NH4(+) + 2 ATP = carbamoyl phosphate + 2 ADP + phosphate + 2 H(+) [RHEA:18029]
Step 2 of 3: aspartate carbamoyltransferase (EC 2.1.3.2). Genes: pyrB (XH99_25020, A0A4Q0S1A6)
  carbamoyl phosphate + L-aspartate = N-carbamoyl-L-aspartate + phosphate + H(+) [RHEA:20013]

Sub-pathway: orotate from (S)-dihydroorotate (quinone route)
Step 1 of 1: dihydroorotate dehydrogenase (quinone) (EC 1.3.5.2). Genes: pyrD (XH99_37690, A0A4V1L0V0)
  (S)-dihydroorotate + a quinone = orotate + a quinol [RHEA:30187]

Sub-pathway: UMP from orotate
Step 1 of 2: orotate phosphoribosyltransferase (EC 2.4.2.10). Genes: pyrE (XH99_37770, A0A4Q0RT54)
  orotidine 5'-phosphate + diphosphate = orotate + 5-phospho-alpha-D-ribose 1-diphosphate [RHEA:10380]
Step 2 of 2: orotidine-5'-phosphate decarboxylase (EC 4.1.1.23). Genes: pyrF (XH99_28015, A0A4Q0RZ03)
  orotidine 5'-phosphate + H(+) = UMP + CO2 [RHEA:11596]
